Pathway: ABC transporters - Streptomyces reticuli
KEGG pathway srw02010
Organism: Streptomyces reticuli (Prokaryotes > Bacteria > Actinomycetota > Streptomyces)
Projected from a reference pathway through KEGG orthologs, so not all of it need apply to this organism.
Class: Environmental Information Processing > Membrane transport

The ATP-binding cassette (ABC) transporters form one of the largest known protein families, and are widespread in bacteria, archaea, and eukaryotes. They couple ATP hydrolysis to active transport of a wide variety of substrates such as ions, sugars, lipids, sterols, peptides, proteins, and drugs. The structure of a prokaryotic ABC transporter usually consists of three components; typically two integral membrane proteins each having six transmembrane segments, two peripheral proteins that bind and hydrolyze ATP, and a periplasmic (or lipoprotein) substrate-binding protein. Many of the genes for the three components form operons as in fact observed in many bacterial and archaeal genomes. On the other hand, in a typical eukaryotic ABC transporter, the membrane spanning protein and the ATP-binding protein are fused, forming a multi-domain protein with the membrane-spanning domain (MSD) and the nucleotide-binding domain (NBD).

Interactions and regulation (reference wiring, genes placed by orthology)
  Key: -> activation, -| inhibition, => induced expression, =| repressed expression, --- binding, -+- dissociation, ..> indirect effect, -/- lost interaction, ... state change.
  Orthophosphate is linked to the complex of pstB + pstA + pstC + pstS3 (relation type not given)
  Teichoic acid is linked to the complex of tagH_1/tagH_2 + tagG_1/tagG_2 (relation type not given)
  Taurine is linked to the complex of tauB + ssuC + tauA (relation type not given)
  Alkanesulfonate is linked to the complex of ssuB_1/ssuB_2 + ssuC/cmpB + ssuA_1/ssuA_2/ssuA (relation type not given)
  Oleandomycin is linked to the complex of drrA_5/drrA_13 + drrB_2/drrB_4 (relation type not given)
  Spermidine/Putrescine is linked to the complex of potA_3 + potH + ydcV + potF_1/potF_2 (relation type not given)
  Thiamine is linked to the complex of potA_2 + cysW + thiB (relation type not given)
  Molybdate is linked to the complex of potA_1 + modB + modA (relation type not given)
  L-Glutamate is linked to the complex of glnQ_5/glnQ_6 + glnP/yecS_3 + glnM_3/glnM_4 + glnH_5/glnH_6 (relation type not given)
  Maltose/Maltodextrin is linked to ugpC_1/ugpC_2/sugC (relation type not given)
  Betaine/Choline/L-Proline is linked to the complex of opuAA_1/opuAA_2 + opuAB_1/opuAB_2 + opuAB_1/gbuC (relation type not given)
  Betaine/Choline/L-Proline is linked to the complex of opuCA_1/opuCA_2 + opuBB_1 group (opuBB_1, opuBB_2, opuCD, opuCB) + opuCC/osmF (relation type not given)
  Galactose oligosaccharide/Cyclomaltodextrin/Maltodextrin is linked to the complex of ugpC_1/ugpC_2/sugC + malG + malF + malX_2 (relation type not given)
  L-Valine/L-Leucine/L-Isoleucine is linked to the complex of livF + metN2/ecfA3 + TUE45_pSRTUE45c_0495/TUE45_02522 [livM] + livH + TUE45_00529 [livK]/TUE45_02520 [livK]/TUE45_04264 [livK] (relation type not given)
  Melibiose/Raffinose/Isomaltotriose is linked to the complex of ugpC_1/ugpC_2/sugC + araQ_3/araQ_11 + lacF_3/lacF_10 + msmE_3/msmE_8 (relation type not given)
  Mannitol/D-Sorbitol is linked to the complex of ugpC_1/ugpC_2/sugC + sugB_1 + sugA_2 + TUE45_02389 [smoE] (relation type not given)
  D-Methionine is linked to the complex of metN + metP + TUE45_01975 [metQ]/TUE45_01976 [metQ] (relation type not given)
  Sucrose/Maltose/alpha,alpha-Trehalose is linked to the complex of msmE_4/msmE_6/TUE45_06813 [aglE] + ugpC_1/ugpC_2/sugC + araQ_5/sugB_3 + lacF_4/ycjO_2 (relation type not given)
  Aldotetraouronic acid is linked to the complex of araQ_10 + yteP + lipO (relation type not given)
  Oligopeptide is linked to the complex of oppF_3 + oppD_4 + gsiD_1 + dppB_2 + oppA_2 (relation type not given)
  alpha,alpha-Trehalose/Maltose is linked to TUE45_02433 [thuE] (relation type not given)
  N-Acetyl-D-glucosamine is linked to the complex of sugB_6 + lacF_11 + TUE45_06619 [ngcE] (relation type not given)
  Cellobiose is linked to the complex of ugpC_1/ugpC_2/sugC + lacG + lacF_8 + lacE_1 (relation type not given)
  Chitobiose is linked to the complex of ycjP_1 + lacF_1 + ugpB (relation type not given)
  alpha-1,5-L-Arabinobiose/alpha-1,5-L-Arabinotriose/alpha-1,5-L-Arabinotetraose is linked to ugpC_1/ugpC_2/sugC (relation type not given)
  Chitobiose is linked to the complex of ycjP_2/sugB_5 + ycjO_1/ycjO_3 + msmE_1/msmE_2/malX_3 + ugpC_1/ugpC_2/sugC (relation type not given)
  Coelichelin/Fe-enterobactin is linked to the complex of yfiY/TUE45_03395 [desE] + yfiZ_1/yfiZ_2 + yusV_2/yusV_3 + fepG/yfhA (relation type not given)
  D-Glucose/D-Mannose is linked to ugpC_1/ugpC_2/sugC (relation type not given)
  Adenosine/Inosine/Uridine is linked to the complex of tmpC + TUE45_05431 [nupC] + mglA_2 + TUE45_05430 [nupB] (relation type not given)
  Zinc cation is linked to the complex of znuC_1 + znuB + znuA (relation type not given)
  D-Xylose is linked to the complex of xylG_2 + xylH_2 + xylF_1/xylF_2 (relation type not given)
  AI-2/D-Ribose/D-Xylose is linked to the complex of rbsA_2/mglA_1/araG + rbsB/lsrD_2/rbsC + rbsB/ytfQ/TUE45_01226 [rbsB] (relation type not given)
  Cobalt ion is linked to the complex of ecfT_2 + nikMN + ecfA3 (relation type not given)
  Nickel is linked to the complex of ecfT_2 + nikMN + ecfA3 (relation type not given)
  Biotin is linked to bioY2 (relation type not given)
  D-Rhamnose is linked to the complex of rbsA_1 + lsrD_1 + rbsC_1 + lsrB (relation type not given)
  Biotin is linked to the complex of ecfT_1 + bioY2 (relation type not given)

Genes
  tauA (TUE45_pSRc_0096): Taurine-binding periplasmic protein precursor [K15551]
  ssuC (TUE45_pSRc_0095): putative aliphatic sulfonates transport permease protein SsuC [K15552]
  tauB (TUE45_pSRc_0097): Taurine import ATP-binding protein TauB [K10831; EC 7.6.2.7]
  ssuA_1 (TUE45_01494): Putative aliphatic sulfonates-binding protein precursor [K15553]
  ssuA_2 (TUE45_06735): Putative aliphatic sulfonates-binding protein precursor [K15553]
  ssuA (TUE45_pSRc_0107): putative aliphatic sulfonates-binding protein precursor [K15553]
  ssuC (TUE45_01492): Putative aliphatic sulfonates transport permease protein SsuC [K15554]
  cmpB (TUE45_06733): Bicarbonate transport system permease protein CmpB [K15554]
  ssuB_1 (TUE45_01493): Aliphatic sulfonates import ATP-binding protein SsuB [K15555; EC 7.6.2.14]
  ssuB_2 (TUE45_06734): Aliphatic sulfonates import ATP-binding protein SsuB [K15555; EC 7.6.2.14]
  modA (TUE45_01770): Molybdate-binding periplasmic protein precursor [K02020]
  modB (TUE45_01771): Molybdenum transport system permease protein ModB [K02018]
  potA_1 (TUE45_01772): Spermidine/putrescine import ATP-binding protein PotA [K02017; EC 7.3.2.5]
  thiB (TUE45_06142): Thiamine-binding periplasmic protein precursor [K02064]
  cysW (TUE45_06143): Sulfate transport system permease protein CysW [K02063]
  potA_2 (TUE45_06144): Spermidine/putrescine import ATP-binding protein PotA [K02062; EC 7.6.2.15]
  potF_1 (TUE45_06154): Putrescine-binding periplasmic protein precursor [K11069]
  potF_2 (TUE45_06169): Putrescine-binding periplasmic protein precursor [K11069]
  ydcV (TUE45_06172): Inner membrane ABC transporter permease protein YdcV [K11070]
  potH (TUE45_06171): Putrescine transport system permease protein PotH [K11071]
  potA_3 (TUE45_06170): Spermidine/putrescine import ATP-binding protein PotA [K11072; EC 7.6.2.11]
  opuAB_1 (TUE45_02046): Glycine betaine transport system permease protein OpuAB [K02001, K02002]
  gbuC (TUE45_05350): Glycine betaine/carnitine transport binding protein GbuC precursor [K02002]
  opuAB_2 (TUE45_05349): Glycine betaine transport system permease protein OpuAB [K02001]
  opuAA_1 (TUE45_02047): Glycine betaine transport ATP-binding protein OpuAA [K02000; EC 7.6.2.9]
  opuAA_2 (TUE45_05348): Glycine betaine transport ATP-binding protein OpuAA [K02000; EC 7.6.2.9]
  opuCC (TUE45_00256): Glycine betaine/carnitine/choline-binding protein OpuCC precursor [K05845]
  osmF (TUE45_06681): Putative osmoprotectant uptake system substrate-binding protein OsmF precursor [K05845]
  opuBB_1 (TUE45_00254): Choline transport system permease protein OpuBB [K05846]
  opuBB_2 (TUE45_00255): Choline transport system permease protein OpuBB [K05846]
  opuCD (TUE45_06675): Glycine betaine/carnitine/choline transport system permease protein OpuCD [K05846]
  opuCB (TUE45_06676): Carnitine transport permease protein OpuCB [K05846]
  opuCA_1 (TUE45_00257): Carnitine transport ATP-binding protein OpuCA [K05847; EC 7.6.2.9]
  opuCA_2 (TUE45_06674): Carnitine transport ATP-binding protein OpuCA [K05847; EC 7.6.2.9]
  ugpC_1 (TUE45_03243): sn-glycerol-3-phosphate import ATP-binding protein UgpC [K10112; EC 7.5.2.-]
  ugpC_2 (TUE45_03245): sn-glycerol-3-phosphate import ATP-binding protein UgpC [K10112; EC 7.5.2.-]
  sugC (TUE45_04152): Trehalose import ATP-binding protein SugC [K10112; EC 7.5.2.-]
  malX_2 (TUE45_02770): Maltose/maltodextrin-binding protein precursor [K15770]
  malF (TUE45_02769): Maltose transport system permease protein MalF [K15771]
  malG (TUE45_02768): Maltose transport system permease protein MalG [K15772]
  msmE_3 (TUE45_01763): Multiple sugar-binding protein precursor [K10117]
  msmE_8 (TUE45_06435): Multiple sugar-binding protein precursor [K10117]
  lacF_3 (TUE45_01762): Lactose transport system permease protein LacF [K10118]
  lacF_10 (TUE45_06434): Lactose transport system permease protein LacF [K10118]
  araQ_3 (TUE45_01761): L-arabinose transport system permease protein AraQ [K10119]
  araQ_11 (TUE45_06433): L-arabinose transport system permease protein AraQ [K10119]
  TUE45_02389: putative ABC transporter-binding protein precursor [K10227]
  sugA_2 (TUE45_02390): Trehalose transport system permease protein SugA [K10228]
  sugB_1 (TUE45_02391): Trehalose transport system permease protein SugB [K10229]
  msmE_4 (TUE45_02431): Multiple sugar-binding protein precursor [K10232]
  msmE_6 (TUE45_03567): Multiple sugar-binding protein precursor [K10232]
  TUE45_06813: Bacterial extracellular solute-binding protein [K10232]
  lacF_4 (TUE45_02430): Lactose transport system permease protein LacF [K10233]
  ycjO_2 (TUE45_03568): Inner membrane ABC transporter permease protein YcjO [K10233]
  araQ_5 (TUE45_02429): L-arabinose transport system permease protein AraQ [K10234]
  sugB_3 (TUE45_03569): Trehalose transport system permease protein SugB [K10234]
  lipO (TUE45_06184): Lipoprotein LipO precursor [K17318]
  yteP (TUE45_06185): putative multiple-sugar transport system permease YteP [K17319]
  araQ_10 (TUE45_06186): L-arabinose transport system permease protein AraQ [K17320]
  TUE45_02433: putative ABC transporter-binding protein precursor [K10236]
  TUE45_06619: maltose ABC transporter periplasmic protein [K10200]
  lacF_11 (TUE45_06620): Lactose transport system permease protein LacF [K10201]
  sugB_6 (TUE45_06621): Trehalose transport system permease protein SugB [K10202]
  lacE_1 (TUE45_03413): Lactose-binding protein precursor [K10240]
  lacF_8 (TUE45_03414): Lactose transport system permease protein LacF [K10241]
  lacG (TUE45_03415): Lactose transport system permease protein LacG [K10242]
  msmE_1 (TUE45_00190): Multiple sugar-binding protein precursor [K17329]
  msmE_2 (TUE45_00538): Multiple sugar-binding protein precursor [K17329]
  malX_3 (TUE45_06583): Maltose/maltodextrin-binding protein precursor [K17329]
  ycjO_1 (TUE45_00537): Inner membrane ABC transporter permease protein YcjO [K17330]
  ycjO_3 (TUE45_06584): Inner membrane ABC transporter permease protein YcjO [K17330]
  ycjP_2 (TUE45_00536): Inner membrane ABC transporter permease protein YcjP [K17331]
  sugB_5 (TUE45_06585): Trehalose transport system permease protein SugB [K17331]
  ugpB (TUE45_00147): sn-glycerol-3-phosphate-binding periplasmic protein UgpB precursor [K17244]
  lacF_1 (TUE45_00148): Lactose transport system permease protein LacF [K17245]
  ycjP_1 (TUE45_00149): Inner membrane ABC transporter permease protein YcjP [K17246]
  sbpA (TUE45_02992): Multiple sugar-binding periplasmic protein SbpA precursor [K10546]
  xylH_1 (TUE45_02994): Xylose transport system permease protein XylH [K10547]
  xylG_1 (TUE45_02993): Xylose import ATP-binding protein XylG [K10548; EC 7.5.2.-]
  tmpC (TUE45_05428): Membrane lipoprotein TmpC precursor [K07335]
  TUE45_05430: ribose ABC transporter permease protein [K23535]
  TUE45_05431: Branched-chain amino acid transport system / permease component [K23536]
  mglA_2 (TUE45_05429): Galactose/methyl galactoside import ATP-binding protein MglA [K23537]
  TUE45_01226: hypothetical protein [K10439]
  rbsB (TUE45_03356): D-ribose-binding periplasmic protein precursor [K10439, K10440]
  ytfQ (TUE45_pSRc_0251): ABC transporter periplasmic-binding protein YtfQ precursor [K10439]
  lsrD_2 (TUE45_01225): Autoinducer 2 import system permease protein LsrD [K10440]
  rbsC (TUE45_pSRc_0250): Ribose transport system permease protein RbsC [K10440]
  rbsA_2 (TUE45_01224): Ribose import ATP-binding protein RbsA [K10441; EC 7.5.2.7]
  mglA_1 (TUE45_03355): Galactose/methyl galactoside import ATP-binding protein MglA [K10441; EC 7.5.2.7]
  araG (TUE45_pSRc_0249): Arabinose import ATP-binding protein AraG [K10441; EC 7.5.2.7]
  rbsD (TUE45_03358): D-ribose pyranase [K06726; EC 5.4.99.62]
  xylF_1 (TUE45_04073): D-xylose-binding periplasmic protein precursor [K10543]
  xylF_2 (TUE45_06623): D-xylose-binding periplasmic protein precursor [K10543]
  xylH_2 (TUE45_06625): Xylose transport system permease protein XylH [K10544]
  xylG_2 (TUE45_06624): Xylose import ATP-binding protein XylG [K10545; EC 7.5.2.10]
  lsrB (TUE45_00268): Autoinducer 2-binding protein LsrB precursor [K10559]
  rbsC_1 (TUE45_00266): Ribose transport system permease protein RbsC [K10560]
  lsrD_1 (TUE45_00267): Autoinducer 2 import system permease protein LsrD [K10561]
  rbsA_1 (TUE45_00265): Ribose import ATP-binding protein RbsA [K10562; EC 7.5.2.-]
  pstS3 (TUE45_04664): Phosphate-binding protein PstS 3 precursor [K02040]
  pstC (TUE45_04665): Phosphate transport system permease protein PstC [K02037]
  pstA (TUE45_04666): Phosphate transport system permease protein PstA [K02038]
  pstB (TUE45_04667): Phosphate import ATP-binding protein PstB [K02036; EC 7.3.2.1]
  glnH_5 (TUE45_06273): ABC transporter glutamine-binding protein GlnH precursor [K10005]
  glnH_6 (TUE45_07014): ABC transporter glutamine-binding protein GlnH precursor [K10005]
  glnM_3 (TUE45_06272): putative glutamine ABC transporter permease protein GlnM [K10006]
  glnM_4 (TUE45_07015): putative glutamine ABC transporter permease protein GlnM [K10006]
  glnP (TUE45_06271): putative glutamine ABC transporter permease protein GlnP [K10007]
  yecS_3 (TUE45_07016): Inner membrane amino-acid ABC transporter permease protein YecS [K10007]
  glnQ_5 (TUE45_06274): Glutamine transport ATP-binding protein GlnQ [K10008; EC 7.4.2.1]
  glnQ_6 (TUE45_07013): Glutamine transport ATP-binding protein GlnQ [K10008; EC 7.4.2.1]
  TUE45_00529: hypothetical protein [K01999]
  TUE45_02520: hypothetical protein [K01999]
  TUE45_04264: hypothetical protein [K01999]
  livH (TUE45_02521): High-affinity branched-chain amino acid transport system permease protein LivH [K01997]
  livH (TUE45_pSRc_0496): High-affinity branched-chain amino acid transport system permease protein LivH [K01997]
  TUE45_02522: leucine/isoleucine/valine transporter permease subunit [K01998]
  TUE45_pSRTUE45c_0495 (TUE45_pSRc_0495): leucine/isoleucine/valine transporter permease subunit [K01998]
  metN2 (TUE45_02523): Methionine import ATP-binding protein MetN 2 [K01995]
  ecfA3 (TUE45_pSRc_0497): Energy-coupling factor transporter ATP-binding protein EcfA3 [K01995]
  livF (TUE45_02524): High-affinity branched-chain amino acid transport ATP-binding protein LivF [K01996]
  livF (TUE45_pSRc_0498): High-affinity branched-chain amino acid transport ATP-binding protein LivF [K01996]
  TUE45_01975: Membrane lipoprotein TpN32 precursor [K02073]
  TUE45_01976: Membrane lipoprotein TpN32 precursor [K02073]
  metP (TUE45_01977): Methionine import system permease protein MetP [K02072]
  metN (TUE45_01978): Methionine import ATP-binding protein MetN [K02071]
  oppA_2 (TUE45_05610): Oligopeptide-binding protein OppA precursor [K15580]
  dppB_2 (TUE45_05611): Dipeptide transport system permease protein DppB [K15581]
  gsiD_1 (TUE45_05612): Glutathione transport system permease protein GsiD [K15582]
  oppD_4 (TUE45_05613): Oligopeptide transport ATP-binding protein OppD [K15583]
  oppF_3 (TUE45_05614): Oligopeptide transport ATP-binding protein OppF [K10823]
  TUE45_03395: Periplasmic binding protein [K25287]
  yfiY (TUE45_03672): putative siderophore-binding lipoprotein YfiY precursor [K25286]
  yfiZ_1 (TUE45_02258): putative siderophore transport system permease protein YfiZ precursor [K23186]
  yfiZ_2 (TUE45_03669): putative siderophore transport system permease protein YfiZ precursor [K23186]
  fepG (TUE45_02257): Ferric enterobactin transport system permease protein FepG [K23187]
  yfhA (TUE45_03670): putative siderophore transport system permease protein YfhA [K23187]
  yusV_2 (TUE45_02256): putative siderophore transport system ATP-binding protein YusV [K23188; EC 7.2.2.17, 7.2.2.-]
  yusV_3 (TUE45_03671): putative siderophore transport system ATP-binding protein YusV [K23188; EC 7.2.2.17, 7.2.2.-]
  znuA (TUE45_03103): High-affinity zinc uptake system binding-protein ZnuA precursor [K09815]
  znuB (TUE45_03105): High-affinity zinc uptake system membrane protein ZnuB [K09816]
  znuC_1 (TUE45_03104): High-affinity zinc uptake system ATP-binding protein ZnuC [K09817; EC 7.2.2.20]
  nikMN (TUE45_04498): Fused nickel transport protein NikMN [K02007]
  ecfT_2 (TUE45_04497): Energy-coupling factor transporter transmembrane protein EcfT [K02008]
  ecfA3 (TUE45_04496): Energy-coupling factor transporter ATP-binding protein EcfA3 [K02006]
  bioY2 (TUE45_03238): Biotin transporter BioY2 [K03523]
  ecfT_1 (TUE45_02919): Energy-coupling factor transporter transmembrane protein EcfT [K16785]
  tagG_1 (TUE45_03580): Teichoic acid translocation permease protein TagG [K09692]
  tagG_2 (TUE45_07298): Teichoic acid translocation permease protein TagG [K09692]
  tagH_1 (TUE45_03581): Teichoic acids export ATP-binding protein TagH [K09693; EC 7.5.2.4]
  tagH_2 (TUE45_07299): Teichoic acids export ATP-binding protein TagH [K09693; EC 7.5.2.4]
  drrB_2 (TUE45_02819): Daunorubicin/doxorubicin resistance ABC transporter permease protein DrrB [K18233]
  drrB_4 (TUE45_06407): Daunorubicin/doxorubicin resistance ABC transporter permease protein DrrB [K18233]
  drrA_5 (TUE45_02818): Daunorubicin/doxorubicin resistance ATP-binding protein DrrA [K18232]
  drrA_13 (TUE45_06406): Daunorubicin/doxorubicin resistance ATP-binding protein DrrA [K18232]
  ftsX (TUE45_03559): Cell division protein FtsX [K09811]
  ftsE (TUE45_03560): Cell division ATP-binding protein FtsE [K09812]
  TUE45_03060: Putative multidrug export ATP-binding/permease protein [K18887]
  TUE45_03061: putative ABC transporter ATP-binding protein [K18888]
  cydD (TUE45_03769): ATP-binding/permease protein CydD [K16014]

Compounds on the reference map, across all species
Orthophosphate; L-Glutamate; D-Glucose; Heme; Manganese; Glycine; Zinc cation; L-Alanine; L-Lysine; L-Aspartate; Glutathione; Sulfate; L-Arginine; L-Glutamine; L-Serine; Copper; L-Ornithine; L-Phenylalanine; Urea; Nitrite; Sucrose; sn-Glycerol 3-phosphate; D-Fructose; Oligopeptide; Dipeptide; Choline; Glycerol; Biotin; D-Ribose; L-Leucine; Putrescine; L-Histidine; myo-Inositol; N-Acetyl-D-glucosamine; L-Proline; L-Amino acid; D-Mannose; Cobalt ion; D-Xylose; L-Valine; Cellobiose; L-Threonine; Maltose; Adenosine; Lactose; Nitrate; Taurine; Riboflavin; L-Arabinose; HCO3-; Nickel; Inosine; Uridine; Spermidine; Thiosulfate; Deoxyguanosine; D-Galacturonate; Lipopolysaccharide; Thiamine; Xylitol; Guanosine; Mannitol; L-Isoleucine; 5-Aminolevulinate; Pectate; Cytidine; Carnitine; L-Cystine; Raffinose; Erythritol; Deoxyuridine; Deoxyadenosine; Betaine; D-Sorbitol; D-Methionine; Phospholipid; Deoxycytidine; Choline sulfate; Cyclomaltodextrin; alpha,alpha-Trehalose; Orthophosphoric monoester; Hydroxyproline; Inositol 1-phosphate; 4-Trimethylammoniobutanoate; 4-Amino-5-hydroxymethyl-2-methylpyrimidine; Sodium cation; Cyanate; D-Allose; Phthalate; Xylobiose; Bacitracin; Chitobiose; Nopaline; D-Rhamnose; Xanthosine; Lipoprotein; Maltotriose; Maltodextrin; Oleandomycin; Isomaltotriose; Digalacturonate; 2-Aminoethylphosphonate; Galactose oligosaccharide; Methyl beta-D-galactoside; (E)-4-(Trimethylammonio)but-2-enoate; Octopine; Ciprofloxacin; Melibiose; Deoxyinosine; Vitamin B12; Fe(III)hydroxamate; Fe(III)dicitrate; Fe-enterobactin; Molybdate; Norfloxacin; Capsular polysaccharide; Lipo-oligosaccharide; Teichoic acid; Hemine; Sparfloxacin; Moxifloxacin; Polymyxin B; Colistin sulfate; Fe2+; Fe3+; Alkanesulfonate; Coelichelin; AI-2; Mannopine; Nickel(2+); N-Formyl-4-amino-5-aminomethyl-2-methylpyrimidine; alpha-1,5-L-Arabinobiose; alpha-1,5-L-Arabinotriose; alpha-1,5-L-Arabinotetraose; Aldotetraouronic acid; Tungstate; D-Galactofuranose; S-Methyl-L-cysteine; Maltotetraose
